Pentose and glucuronate interconversion in Lacicoccus alkaliphilus DSM 16010

Class: Carbohydrate metabolism. Proteins placed by automatic annotation (unreviewed entries).

Member: mannonate dehydratase (EC 4.2.1.8). Genes: uxuA (SAMN02745189_00947, A0A1M7D0B7)
  D-mannonate = 2-dehydro-3-deoxy-D-gluconate + H2O [RHEA:20097]
Member: glucuronate isomerase (EC 5.3.1.12). Genes: uxaC (SAMN02745189_00948, A0A1M7D0P5)
  aldehydo-D-galacturonate = keto-D-tagaturonate [RHEA:27702]
  D-glucuronate = D-fructuronate [RHEA:13049]
